Glycerolipid metabolism in Sinocyclocheilus grahami (part 2 of 3)

Class: Lipid metabolism. Proteins placed by automatic annotation (unreviewed entries).

Member: diacylglycerol kinase (ATP) (EC 2.7.1.107). Genes: dgke (A0A672QVF3)
  a 1,2-diacyl-sn-glycerol + ATP = a 1,2-diacyl-sn-glycero-3-phosphate + ADP + H(+) [RHEA:10272]
  1,2-di-(9Z-octadecenoyl)-sn-glycerol + ATP = 1,2-di-(9Z-octadecenoyl)-sn-glycero-3-phosphate + ADP + H(+) [RHEA:40327]
  1-octadecanoyl-2-(9Z,12Z)-octadecadienoyl-sn-glycerol + ATP = 1-octadecanoyl-2-(9Z,12Z-octadecadienoyl)-sn-glycero-3-phosphate + ADP + H(+) [RHEA:40339]
  1-eicosanoyl-2-(5Z,8Z,11Z,14Z)-eicosatetraenoyl-sn-glycerol + ATP = 1-eicosanoyl-2-(5Z,8Z,11Z,14Z)-eicosatetraenoyl-sn-glycero-3-phosphate + ADP + H(+) [RHEA:40331]
  1,2-di-(5Z,8Z,11Z,14Z)-eicosatetraenoyl-sn-glycerol + ATP = 1,2-di-(5Z,8Z,11Z,14Z)-eicosatetraenoyl-sn-glycero-3-phosphate + ADP + H(+) [RHEA:40351]
  1-hexadecanoyl-2-(5Z,8Z,11Z,14Z-eicosatetraenoyl)-sn-glycerol + ATP = 1-hexadecanoyl-2-(5Z,8Z,11Z,14Z-eicosatetraenoyl)-sn-glycero-3-phosphate + ADP + H(+) [RHEA:40335]
  1,2-di-(9Z,12Z-octadecadienoyl)-sn-glycerol + ATP = 1,2-di-(9Z,12Z-octadecadienoyl)-sn-glycero-3-phosphate + ADP + H(+) [RHEA:40355]
Member: diacylglycerol kinase (ATP) (EC 2.7.1.107). Genes: LOC107553311 (A0A672M6E6), dgke (A0A672QVR4)
  a 1,2-diacyl-sn-glycerol + ATP = a 1,2-diacyl-sn-glycero-3-phosphate + ADP + H(+) [RHEA:10272]
  1,2-di-(9Z-octadecenoyl)-sn-glycerol + ATP = 1,2-di-(9Z-octadecenoyl)-sn-glycero-3-phosphate + ADP + H(+) [RHEA:40327]
  1-octadecanoyl-2-(9Z,12Z)-octadecadienoyl-sn-glycerol + ATP = 1-octadecanoyl-2-(9Z,12Z-octadecadienoyl)-sn-glycero-3-phosphate + ADP + H(+) [RHEA:40339]
  1-hexadecanoyl-2-(5Z,8Z,11Z,14Z-eicosatetraenoyl)-sn-glycerol + ATP = 1-hexadecanoyl-2-(5Z,8Z,11Z,14Z-eicosatetraenoyl)-sn-glycero-3-phosphate + ADP + H(+) [RHEA:40335]
  1,2-di-(5Z,8Z,11Z,14Z)-eicosatetraenoyl-sn-glycerol + ATP = 1,2-di-(5Z,8Z,11Z,14Z)-eicosatetraenoyl-sn-glycero-3-phosphate + ADP + H(+) [RHEA:40351]
  1-eicosanoyl-2-(5Z,8Z,11Z,14Z)-eicosatetraenoyl-sn-glycerol + ATP = 1-eicosanoyl-2-(5Z,8Z,11Z,14Z)-eicosatetraenoyl-sn-glycero-3-phosphate + ADP + H(+) [RHEA:40331]
  1,2-di-(9Z,12Z-octadecadienoyl)-sn-glycerol + ATP = 1,2-di-(9Z,12Z-octadecadienoyl)-sn-glycero-3-phosphate + ADP + H(+) [RHEA:40355]
Member: diacylglycerol kinase (ATP) (EC 2.7.1.107). Genes: dgke (A0A672QVQ5)
  a 1,2-diacyl-sn-glycerol + ATP = a 1,2-diacyl-sn-glycero-3-phosphate + ADP + H(+) [RHEA:10272]
  1,2-di-(9Z-octadecenoyl)-sn-glycerol + ATP = 1,2-di-(9Z-octadecenoyl)-sn-glycero-3-phosphate + ADP + H(+) [RHEA:40327]
  1-octadecanoyl-2-(9Z,12Z)-octadecadienoyl-sn-glycerol + ATP = 1-octadecanoyl-2-(9Z,12Z-octadecadienoyl)-sn-glycero-3-phosphate + ADP + H(+) [RHEA:40339]
  1,2-di-(5Z,8Z,11Z,14Z)-eicosatetraenoyl-sn-glycerol + ATP = 1,2-di-(5Z,8Z,11Z,14Z)-eicosatetraenoyl-sn-glycero-3-phosphate + ADP + H(+) [RHEA:40351]
  1-hexadecanoyl-2-(5Z,8Z,11Z,14Z-eicosatetraenoyl)-sn-glycerol + ATP = 1-hexadecanoyl-2-(5Z,8Z,11Z,14Z-eicosatetraenoyl)-sn-glycero-3-phosphate + ADP + H(+) [RHEA:40335]
  1-eicosanoyl-2-(5Z,8Z,11Z,14Z)-eicosatetraenoyl-sn-glycerol + ATP = 1-eicosanoyl-2-(5Z,8Z,11Z,14Z)-eicosatetraenoyl-sn-glycero-3-phosphate + ADP + H(+) [RHEA:40331]
  1,2-di-(9Z,12Z-octadecadienoyl)-sn-glycerol + ATP = 1,2-di-(9Z,12Z-octadecadienoyl)-sn-glycero-3-phosphate + ADP + H(+) [RHEA:40355]
Member: diacylglycerol kinase (ATP) (EC 2.7.1.107); acylglycerol kinase (EC 2.7.1.94); ceramide kinase (EC 2.7.1.138). Genes: agk (A0A672SSI2)
  a 1,2-diacyl-sn-glycerol + ATP = a 1,2-diacyl-sn-glycero-3-phosphate + ADP + H(+) [RHEA:10272]
  1,2-di-(9Z-octadecenoyl)-sn-glycerol + ATP = 1,2-di-(9Z-octadecenoyl)-sn-glycero-3-phosphate + ADP + H(+) [RHEA:40327]
  1-(9Z-octadecenoyl)-sn-glycerol + ATP = 1-(9Z-octadecenoyl)-sn-glycero-3-phosphate + ADP + H(+) [RHEA:41079]
  a monoacylglycerol + ATP = a monoacyl-sn-glycero-3-phosphate + ADP + H(+) [RHEA:19293]
  1-hexadecanoyl-sn-glycerol + ATP = 1-hexadecanoyl-sn-glycero-3-phosphate + ADP + H(+) [RHEA:43308]
  N-(hexanoyl)sphing-4-enine + ATP = N-hexanoylsphing-4-enine 1-phosphate + ADP + H(+) [RHEA:43312]
  2-(5Z,8Z,11Z,14Z-eicosatetraenoyl)-glycerol + ATP = 2-(5Z,8Z,11Z,14Z-eicosatetraenoyl)-sn-glycero-3-phosphate + ADP + H(+) [RHEA:43316]
  a 1-acyl-sn-glycerol + ATP = a 1-acyl-sn-glycero-3-phosphate + ADP + H(+) [RHEA:33747]
  1-(5Z,8Z,11Z,14Z-eicosatetraenoyl)-sn-glycerol + ATP = 1-(5Z,8Z,11Z,14Z-eicosatetraenoyl)-sn-glycero-3-phosphate + ADP + H(+) [RHEA:43328]
  an N-acylsphing-4-enine + ATP = an N-acylsphing-4-enine 1-phosphate + ADP + H(+) [RHEA:17929]
  a 2-acylglycerol + ATP = a 2-acyl-sn-glycerol 3-phosphate + ADP + H(+) [RHEA:39847]
Member: diacylglycerol kinase (ATP) (EC 2.7.1.107); acylglycerol kinase (EC 2.7.1.94); ceramide kinase (EC 2.7.1.138). Genes: ENSSGRG00000021061.1 (A0A672MKV1)
  a 1,2-diacyl-sn-glycerol + ATP = a 1,2-diacyl-sn-glycero-3-phosphate + ADP + H(+) [RHEA:10272]
  1,2-di-(9Z-octadecenoyl)-sn-glycerol + ATP = 1,2-di-(9Z-octadecenoyl)-sn-glycero-3-phosphate + ADP + H(+) [RHEA:40327]
  1-hexadecanoyl-sn-glycerol + ATP = 1-hexadecanoyl-sn-glycero-3-phosphate + ADP + H(+) [RHEA:43308]
  N-(hexanoyl)sphing-4-enine + ATP = N-hexanoylsphing-4-enine 1-phosphate + ADP + H(+) [RHEA:43312]
  2-(5Z,8Z,11Z,14Z-eicosatetraenoyl)-glycerol + ATP = 2-(5Z,8Z,11Z,14Z-eicosatetraenoyl)-sn-glycero-3-phosphate + ADP + H(+) [RHEA:43316]
  a monoacylglycerol + ATP = a monoacyl-sn-glycero-3-phosphate + ADP + H(+) [RHEA:19293]
  a 1-acyl-sn-glycerol + ATP = a 1-acyl-sn-glycero-3-phosphate + ADP + H(+) [RHEA:33747]
  1-(5Z,8Z,11Z,14Z-eicosatetraenoyl)-sn-glycerol + ATP = 1-(5Z,8Z,11Z,14Z-eicosatetraenoyl)-sn-glycero-3-phosphate + ADP + H(+) [RHEA:43328]
  a 2-acylglycerol + ATP = a 2-acyl-sn-glycerol 3-phosphate + ADP + H(+) [RHEA:39847]
  an N-acylsphing-4-enine + ATP = an N-acylsphing-4-enine 1-phosphate + ADP + H(+) [RHEA:17929]
  1-(9Z-octadecenoyl)-sn-glycerol + ATP = 1-(9Z-octadecenoyl)-sn-glycero-3-phosphate + ADP + H(+) [RHEA:41079]
Member: retinol O-fatty-acyltransferase (EC 2.3.1.76); diacylglycerol O-acyltransferase (EC 2.3.1.20). Genes: LOC107587805 (A0A672KFZ2)
  2-(9Z-octadecenoyl)-glycerol + (9Z)-octadecenoyl-CoA = 1,2-di-(9Z-octadecenoyl)-sn-glycerol + CoA [RHEA:37911]
  1-(9Z-octadecenoyl)-glycerol + (9Z)-octadecenoyl-CoA = 1,2-di-(9Z-octadecenoyl)-glycerol + CoA [RHEA:37915]
  1-O-(9Z-octadecyl)-3-(9Z-octadecenoyl)-glycerol + (9Z)-octadecenoyl-CoA = 1-O-(9Z-octadecenyl)-2,3-di-(9Z-octadecenoyl)glycerol + CoA [RHEA:55344]
  1-O-(9Z-octadecenyl)-glycerol + (9Z)-octadecenoyl-CoA = 1-O-(9Z-octadecyl)-3-(9Z-octadecenoyl)-glycerol + CoA [RHEA:55340]
  all-trans-retinol + an acyl-CoA = an all-trans-retinyl ester + CoA [RHEA:11488]
  1,2-di-(9Z-octadecenoyl)-sn-glycerol + (9Z)-octadecenoyl-CoA = 1,2,3-tri-(9Z-octadecenoyl)-glycerol + CoA [RHEA:38219]
  hexadecan-1-ol + hexadecanoyl-CoA = hexadecyl hexadecanoate + CoA [RHEA:38167]
  1,2-di-(9Z-octadecenoyl)-sn-glycerol + hexadecanoyl-CoA = 1,2-di-(9Z)-octadecenoyl-3-hexadecanoyl-sn-glycerol + CoA [RHEA:38163]
  1-octadecanoyl-2-(5Z,8Z,11Z,14Z-eicosatetraenoyl)-sn-glycerol + (9Z)-octadecenoyl-CoA = 1-octadecanoyl-2-(5Z,8Z,11Z,14Z)-eicosatetraenoyl-3-(9Z)-octadecenoyl-sn-glycerol + CoA [RHEA:38307]
  1,2-di-(9Z-octadecenoyl)-glycerol + (9Z)-octadecenoate + H(+) = 1,2,3-tri-(9Z-octadecenoyl)-glycerol + H2O [RHEA:38379]
  2,3-di-(9Z)-octadecenoyl-sn-glycerol + (9Z)-octadecenoyl-CoA = 1,2,3-tri-(9Z-octadecenoyl)-glycerol + CoA [RHEA:38439]
  1,3-di-(9Z-octadecenoyl)-glycerol + (9Z)-octadecenoyl-CoA = 1,2,3-tri-(9Z-octadecenoyl)-glycerol + CoA [RHEA:38435]
  2-(9Z-octadecenoyl)-glycerol + hexadecanoyl-CoA = 1-hexadecanoyl-2-(9Z-octadecenoyl)-sn-glycerol + CoA [RHEA:38071]
  an acyl-CoA + a 1,2-diacyl-sn-glycerol = a triacyl-sn-glycerol + CoA [RHEA:10868]
  hexadecane-1,2-diol + hexadecanoyl-CoA = 2-hydroxyhexadecyl hexadecanoate + CoA [RHEA:38171]
  all-trans-retinol + hexadecanoyl-CoA = all-trans-retinyl hexadecanoate + CoA [RHEA:38175]
  13-cis-retinol + hexadecanoyl-CoA = 13-cis-retinyl hexadecanoate + CoA [RHEA:55296]
  hexadecane-1,2-diol + 2 hexadecanoyl-CoA = 1,2-O,O-dihexadecanoyl-1,2-hexadecanediol + 2 CoA [RHEA:38211]
Member: diacylglycerol O-acyltransferase (EC 2.3.1.20); retinol O-fatty-acyltransferase (EC 2.3.1.76). Genes: LOC107587805 (A0A672KGV8)
  hexadecane-1,2-diol + hexadecanoyl-CoA = 2-hydroxyhexadecyl hexadecanoate + CoA [RHEA:38171]
  1-O-(9Z-octadecenyl)-glycerol + (9Z)-octadecenoyl-CoA = 1-O-(9Z-octadecyl)-3-(9Z-octadecenoyl)-glycerol + CoA [RHEA:55340]
  2,3-di-(9Z)-octadecenoyl-sn-glycerol + (9Z)-octadecenoyl-CoA = 1,2,3-tri-(9Z-octadecenoyl)-glycerol + CoA [RHEA:38439]
  2-(9Z-octadecenoyl)-glycerol + hexadecanoyl-CoA = 1-hexadecanoyl-2-(9Z-octadecenoyl)-sn-glycerol + CoA [RHEA:38071]
  1-octadecanoyl-2-(5Z,8Z,11Z,14Z-eicosatetraenoyl)-sn-glycerol + (9Z)-octadecenoyl-CoA = 1-octadecanoyl-2-(5Z,8Z,11Z,14Z)-eicosatetraenoyl-3-(9Z)-octadecenoyl-sn-glycerol + CoA [RHEA:38307]
  hexadecane-1,2-diol + 2 hexadecanoyl-CoA = 1,2-O,O-dihexadecanoyl-1,2-hexadecanediol + 2 CoA [RHEA:38211]
  13-cis-retinol + hexadecanoyl-CoA = 13-cis-retinyl hexadecanoate + CoA [RHEA:55296]
  hexadecan-1-ol + hexadecanoyl-CoA = hexadecyl hexadecanoate + CoA [RHEA:38167]
  2-(9Z-octadecenoyl)-glycerol + (9Z)-octadecenoyl-CoA = 1,2-di-(9Z-octadecenoyl)-sn-glycerol + CoA [RHEA:37911]
  1-(9Z-octadecenoyl)-glycerol + (9Z)-octadecenoyl-CoA = 1,2-di-(9Z-octadecenoyl)-glycerol + CoA [RHEA:37915]
  an acyl-CoA + a 1,2-diacyl-sn-glycerol = a triacyl-sn-glycerol + CoA [RHEA:10868]
  all-trans-retinol + an acyl-CoA = an all-trans-retinyl ester + CoA [RHEA:11488]
  1,2-di-(9Z-octadecenoyl)-glycerol + (9Z)-octadecenoate + H(+) = 1,2,3-tri-(9Z-octadecenoyl)-glycerol + H2O [RHEA:38379]
  1-O-(9Z-octadecyl)-3-(9Z-octadecenoyl)-glycerol + (9Z)-octadecenoyl-CoA = 1-O-(9Z-octadecenyl)-2,3-di-(9Z-octadecenoyl)glycerol + CoA [RHEA:55344]
  1,2-di-(9Z-octadecenoyl)-sn-glycerol + hexadecanoyl-CoA = 1,2-di-(9Z)-octadecenoyl-3-hexadecanoyl-sn-glycerol + CoA [RHEA:38163]
  all-trans-retinol + hexadecanoyl-CoA = all-trans-retinyl hexadecanoate + CoA [RHEA:38175]
  1,3-di-(9Z-octadecenoyl)-glycerol + (9Z)-octadecenoyl-CoA = 1,2,3-tri-(9Z-octadecenoyl)-glycerol + CoA [RHEA:38435]
  1,2-di-(9Z-octadecenoyl)-sn-glycerol + (9Z)-octadecenoyl-CoA = 1,2,3-tri-(9Z-octadecenoyl)-glycerol + CoA [RHEA:38219]
Member: retinol O-fatty-acyltransferase (EC 2.3.1.76); diacylglycerol O-acyltransferase (EC 2.3.1.20). Genes: LOC107587805 (A0A672KAW1)
  hexadecane-1,2-diol + 2 hexadecanoyl-CoA = 1,2-O,O-dihexadecanoyl-1,2-hexadecanediol + 2 CoA [RHEA:38211]
  1-octadecanoyl-2-(5Z,8Z,11Z,14Z-eicosatetraenoyl)-sn-glycerol + (9Z)-octadecenoyl-CoA = 1-octadecanoyl-2-(5Z,8Z,11Z,14Z)-eicosatetraenoyl-3-(9Z)-octadecenoyl-sn-glycerol + CoA [RHEA:38307]
  1-O-(9Z-octadecenyl)-glycerol + (9Z)-octadecenoyl-CoA = 1-O-(9Z-octadecyl)-3-(9Z-octadecenoyl)-glycerol + CoA [RHEA:55340]
  hexadecane-1,2-diol + hexadecanoyl-CoA = 2-hydroxyhexadecyl hexadecanoate + CoA [RHEA:38171]
  hexadecan-1-ol + hexadecanoyl-CoA = hexadecyl hexadecanoate + CoA [RHEA:38167]
  all-trans-retinol + an acyl-CoA = an all-trans-retinyl ester + CoA [RHEA:11488]
  1,2-di-(9Z-octadecenoyl)-sn-glycerol + (9Z)-octadecenoyl-CoA = 1,2,3-tri-(9Z-octadecenoyl)-glycerol + CoA [RHEA:38219]
  13-cis-retinol + hexadecanoyl-CoA = 13-cis-retinyl hexadecanoate + CoA [RHEA:55296]
  all-trans-retinol + hexadecanoyl-CoA = all-trans-retinyl hexadecanoate + CoA [RHEA:38175]
  an acyl-CoA + a 1,2-diacyl-sn-glycerol = a triacyl-sn-glycerol + CoA [RHEA:10868]
  2-(9Z-octadecenoyl)-glycerol + hexadecanoyl-CoA = 1-hexadecanoyl-2-(9Z-octadecenoyl)-sn-glycerol + CoA [RHEA:38071]
  1-O-(9Z-octadecyl)-3-(9Z-octadecenoyl)-glycerol + (9Z)-octadecenoyl-CoA = 1-O-(9Z-octadecenyl)-2,3-di-(9Z-octadecenoyl)glycerol + CoA [RHEA:55344]
  2-(9Z-octadecenoyl)-glycerol + (9Z)-octadecenoyl-CoA = 1,2-di-(9Z-octadecenoyl)-sn-glycerol + CoA [RHEA:37911]
  1-(9Z-octadecenoyl)-glycerol + (9Z)-octadecenoyl-CoA = 1,2-di-(9Z-octadecenoyl)-glycerol + CoA [RHEA:37915]
  1,2-di-(9Z-octadecenoyl)-glycerol + (9Z)-octadecenoate + H(+) = 1,2,3-tri-(9Z-octadecenoyl)-glycerol + H2O [RHEA:38379]
  2,3-di-(9Z)-octadecenoyl-sn-glycerol + (9Z)-octadecenoyl-CoA = 1,2,3-tri-(9Z-octadecenoyl)-glycerol + CoA [RHEA:38439]
  1,2-di-(9Z-octadecenoyl)-sn-glycerol + hexadecanoyl-CoA = 1,2-di-(9Z)-octadecenoyl-3-hexadecanoyl-sn-glycerol + CoA [RHEA:38163]
  1,3-di-(9Z-octadecenoyl)-glycerol + (9Z)-octadecenoyl-CoA = 1,2,3-tri-(9Z-octadecenoyl)-glycerol + CoA [RHEA:38435]
Member: diacylglycerol O-acyltransferase (EC 2.3.1.20); retinol O-fatty-acyltransferase (EC 2.3.1.76). Genes: LOC107552801 (A0A672LXE1)
  1,2-di-(9Z-octadecenoyl)-sn-glycerol + (9Z)-octadecenoyl-CoA = 1,2,3-tri-(9Z-octadecenoyl)-glycerol + CoA [RHEA:38219]
  an acyl-CoA + a 1,2-diacyl-sn-glycerol = a triacyl-sn-glycerol + CoA [RHEA:10868]
  1-O-(9Z-octadecyl)-3-(9Z-octadecenoyl)-glycerol + (9Z)-octadecenoyl-CoA = 1-O-(9Z-octadecenyl)-2,3-di-(9Z-octadecenoyl)glycerol + CoA [RHEA:55344]
  2-(9Z-octadecenoyl)-glycerol + (9Z)-octadecenoyl-CoA = 1,2-di-(9Z-octadecenoyl)-sn-glycerol + CoA [RHEA:37911]
  1-(9Z-octadecenoyl)-glycerol + (9Z)-octadecenoyl-CoA = 1,2-di-(9Z-octadecenoyl)-glycerol + CoA [RHEA:37915]
  1,2-di-(9Z-octadecenoyl)-sn-glycerol + hexadecanoyl-CoA = 1,2-di-(9Z)-octadecenoyl-3-hexadecanoyl-sn-glycerol + CoA [RHEA:38163]
  13-cis-retinol + hexadecanoyl-CoA = 13-cis-retinyl hexadecanoate + CoA [RHEA:55296]
  2,3-di-(9Z)-octadecenoyl-sn-glycerol + (9Z)-octadecenoyl-CoA = 1,2,3-tri-(9Z-octadecenoyl)-glycerol + CoA [RHEA:38439]
  1-O-(9Z-octadecenyl)-glycerol + (9Z)-octadecenoyl-CoA = 1-O-(9Z-octadecyl)-3-(9Z-octadecenoyl)-glycerol + CoA [RHEA:55340]
  hexadecane-1,2-diol + 2 hexadecanoyl-CoA = 1,2-O,O-dihexadecanoyl-1,2-hexadecanediol + 2 CoA [RHEA:38211]
  1-octadecanoyl-2-(5Z,8Z,11Z,14Z-eicosatetraenoyl)-sn-glycerol + (9Z)-octadecenoyl-CoA = 1-octadecanoyl-2-(5Z,8Z,11Z,14Z)-eicosatetraenoyl-3-(9Z)-octadecenoyl-sn-glycerol + CoA [RHEA:38307]
  all-trans-retinol + hexadecanoyl-CoA = all-trans-retinyl hexadecanoate + CoA [RHEA:38175]
  hexadecan-1-ol + hexadecanoyl-CoA = hexadecyl hexadecanoate + CoA [RHEA:38167]
  1,2-di-(9Z-octadecenoyl)-glycerol + (9Z)-octadecenoate + H(+) = 1,2,3-tri-(9Z-octadecenoyl)-glycerol + H2O [RHEA:38379]
  all-trans-retinol + an acyl-CoA = an all-trans-retinyl ester + CoA [RHEA:11488]
  2-(9Z-octadecenoyl)-glycerol + hexadecanoyl-CoA = 1-hexadecanoyl-2-(9Z-octadecenoyl)-sn-glycerol + CoA [RHEA:38071]
  1,3-di-(9Z-octadecenoyl)-glycerol + (9Z)-octadecenoyl-CoA = 1,2,3-tri-(9Z-octadecenoyl)-glycerol + CoA [RHEA:38435]
  hexadecane-1,2-diol + hexadecanoyl-CoA = 2-hydroxyhexadecyl hexadecanoate + CoA [RHEA:38171]
Member: retinol O-fatty-acyltransferase (EC 2.3.1.76); diacylglycerol O-acyltransferase (EC 2.3.1.20). Genes: LOC107587805 (A0A672KFY1)
  1,2-di-(9Z-octadecenoyl)-glycerol + (9Z)-octadecenoate + H(+) = 1,2,3-tri-(9Z-octadecenoyl)-glycerol + H2O [RHEA:38379]
  1,2-di-(9Z-octadecenoyl)-sn-glycerol + hexadecanoyl-CoA = 1,2-di-(9Z)-octadecenoyl-3-hexadecanoyl-sn-glycerol + CoA [RHEA:38163]
  13-cis-retinol + hexadecanoyl-CoA = 13-cis-retinyl hexadecanoate + CoA [RHEA:55296]
  hexadecan-1-ol + hexadecanoyl-CoA = hexadecyl hexadecanoate + CoA [RHEA:38167]
  hexadecane-1,2-diol + 2 hexadecanoyl-CoA = 1,2-O,O-dihexadecanoyl-1,2-hexadecanediol + 2 CoA [RHEA:38211]
  1,2-di-(9Z-octadecenoyl)-sn-glycerol + (9Z)-octadecenoyl-CoA = 1,2,3-tri-(9Z-octadecenoyl)-glycerol + CoA [RHEA:38219]
  2-(9Z-octadecenoyl)-glycerol + (9Z)-octadecenoyl-CoA = 1,2-di-(9Z-octadecenoyl)-sn-glycerol + CoA [RHEA:37911]
  1-(9Z-octadecenoyl)-glycerol + (9Z)-octadecenoyl-CoA = 1,2-di-(9Z-octadecenoyl)-glycerol + CoA [RHEA:37915]
  2-(9Z-octadecenoyl)-glycerol + hexadecanoyl-CoA = 1-hexadecanoyl-2-(9Z-octadecenoyl)-sn-glycerol + CoA [RHEA:38071]
  1-O-(9Z-octadecenyl)-glycerol + (9Z)-octadecenoyl-CoA = 1-O-(9Z-octadecyl)-3-(9Z-octadecenoyl)-glycerol + CoA [RHEA:55340]
  1-O-(9Z-octadecyl)-3-(9Z-octadecenoyl)-glycerol + (9Z)-octadecenoyl-CoA = 1-O-(9Z-octadecenyl)-2,3-di-(9Z-octadecenoyl)glycerol + CoA [RHEA:55344]
  all-trans-retinol + hexadecanoyl-CoA = all-trans-retinyl hexadecanoate + CoA [RHEA:38175]
  hexadecane-1,2-diol + hexadecanoyl-CoA = 2-hydroxyhexadecyl hexadecanoate + CoA [RHEA:38171]
  1,3-di-(9Z-octadecenoyl)-glycerol + (9Z)-octadecenoyl-CoA = 1,2,3-tri-(9Z-octadecenoyl)-glycerol + CoA [RHEA:38435]
  1-octadecanoyl-2-(5Z,8Z,11Z,14Z-eicosatetraenoyl)-sn-glycerol + (9Z)-octadecenoyl-CoA = 1-octadecanoyl-2-(5Z,8Z,11Z,14Z)-eicosatetraenoyl-3-(9Z)-octadecenoyl-sn-glycerol + CoA [RHEA:38307]
  all-trans-retinol + an acyl-CoA = an all-trans-retinyl ester + CoA [RHEA:11488]
  2,3-di-(9Z)-octadecenoyl-sn-glycerol + (9Z)-octadecenoyl-CoA = 1,2,3-tri-(9Z-octadecenoyl)-glycerol + CoA [RHEA:38439]
  an acyl-CoA + a 1,2-diacyl-sn-glycerol = a triacyl-sn-glycerol + CoA [RHEA:10868]
Member: retinol O-fatty-acyltransferase (EC 2.3.1.76); diacylglycerol O-acyltransferase (EC 2.3.1.20). Genes: LOC107587805 (A0A672KER5)
  1,2-di-(9Z-octadecenoyl)-glycerol + (9Z)-octadecenoate + H(+) = 1,2,3-tri-(9Z-octadecenoyl)-glycerol + H2O [RHEA:38379]
  1-octadecanoyl-2-(5Z,8Z,11Z,14Z-eicosatetraenoyl)-sn-glycerol + (9Z)-octadecenoyl-CoA = 1-octadecanoyl-2-(5Z,8Z,11Z,14Z)-eicosatetraenoyl-3-(9Z)-octadecenoyl-sn-glycerol + CoA [RHEA:38307]
  1-O-(9Z-octadecenyl)-glycerol + (9Z)-octadecenoyl-CoA = 1-O-(9Z-octadecyl)-3-(9Z-octadecenoyl)-glycerol + CoA [RHEA:55340]
  all-trans-retinol + an acyl-CoA = an all-trans-retinyl ester + CoA [RHEA:11488]
  hexadecane-1,2-diol + 2 hexadecanoyl-CoA = 1,2-O,O-dihexadecanoyl-1,2-hexadecanediol + 2 CoA [RHEA:38211]
  1,3-di-(9Z-octadecenoyl)-glycerol + (9Z)-octadecenoyl-CoA = 1,2,3-tri-(9Z-octadecenoyl)-glycerol + CoA [RHEA:38435]
  2-(9Z-octadecenoyl)-glycerol + hexadecanoyl-CoA = 1-hexadecanoyl-2-(9Z-octadecenoyl)-sn-glycerol + CoA [RHEA:38071]
  hexadecane-1,2-diol + hexadecanoyl-CoA = 2-hydroxyhexadecyl hexadecanoate + CoA [RHEA:38171]
  1-O-(9Z-octadecyl)-3-(9Z-octadecenoyl)-glycerol + (9Z)-octadecenoyl-CoA = 1-O-(9Z-octadecenyl)-2,3-di-(9Z-octadecenoyl)glycerol + CoA [RHEA:55344]
  1,2-di-(9Z-octadecenoyl)-sn-glycerol + hexadecanoyl-CoA = 1,2-di-(9Z)-octadecenoyl-3-hexadecanoyl-sn-glycerol + CoA [RHEA:38163]
  2,3-di-(9Z)-octadecenoyl-sn-glycerol + (9Z)-octadecenoyl-CoA = 1,2,3-tri-(9Z-octadecenoyl)-glycerol + CoA [RHEA:38439]
  all-trans-retinol + hexadecanoyl-CoA = all-trans-retinyl hexadecanoate + CoA [RHEA:38175]
  an acyl-CoA + a 1,2-diacyl-sn-glycerol = a triacyl-sn-glycerol + CoA [RHEA:10868]
  13-cis-retinol + hexadecanoyl-CoA = 13-cis-retinyl hexadecanoate + CoA [RHEA:55296]
  1,2-di-(9Z-octadecenoyl)-sn-glycerol + (9Z)-octadecenoyl-CoA = 1,2,3-tri-(9Z-octadecenoyl)-glycerol + CoA [RHEA:38219]
  2-(9Z-octadecenoyl)-glycerol + (9Z)-octadecenoyl-CoA = 1,2-di-(9Z-octadecenoyl)-sn-glycerol + CoA [RHEA:37911]
  1-(9Z-octadecenoyl)-glycerol + (9Z)-octadecenoyl-CoA = 1,2-di-(9Z-octadecenoyl)-glycerol + CoA [RHEA:37915]
  hexadecan-1-ol + hexadecanoyl-CoA = hexadecyl hexadecanoate + CoA [RHEA:38167]
Member: retinol O-fatty-acyltransferase (EC 2.3.1.76); diacylglycerol O-acyltransferase (EC 2.3.1.20). Genes: LOC107587805 (A0A672KFU0)
  2,3-di-(9Z)-octadecenoyl-sn-glycerol + (9Z)-octadecenoyl-CoA = 1,2,3-tri-(9Z-octadecenoyl)-glycerol + CoA [RHEA:38439]
  hexadecane-1,2-diol + 2 hexadecanoyl-CoA = 1,2-O,O-dihexadecanoyl-1,2-hexadecanediol + 2 CoA [RHEA:38211]
  1,2-di-(9Z-octadecenoyl)-glycerol + (9Z)-octadecenoate + H(+) = 1,2,3-tri-(9Z-octadecenoyl)-glycerol + H2O [RHEA:38379]
  hexadecane-1,2-diol + hexadecanoyl-CoA = 2-hydroxyhexadecyl hexadecanoate + CoA [RHEA:38171]
  13-cis-retinol + hexadecanoyl-CoA = 13-cis-retinyl hexadecanoate + CoA [RHEA:55296]
  1-octadecanoyl-2-(5Z,8Z,11Z,14Z-eicosatetraenoyl)-sn-glycerol + (9Z)-octadecenoyl-CoA = 1-octadecanoyl-2-(5Z,8Z,11Z,14Z)-eicosatetraenoyl-3-(9Z)-octadecenoyl-sn-glycerol + CoA [RHEA:38307]
  all-trans-retinol + an acyl-CoA = an all-trans-retinyl ester + CoA [RHEA:11488]
  1-O-(9Z-octadecyl)-3-(9Z-octadecenoyl)-glycerol + (9Z)-octadecenoyl-CoA = 1-O-(9Z-octadecenyl)-2,3-di-(9Z-octadecenoyl)glycerol + CoA [RHEA:55344]
  1,2-di-(9Z-octadecenoyl)-sn-glycerol + (9Z)-octadecenoyl-CoA = 1,2,3-tri-(9Z-octadecenoyl)-glycerol + CoA [RHEA:38219]
  an acyl-CoA + a 1,2-diacyl-sn-glycerol = a triacyl-sn-glycerol + CoA [RHEA:10868]
  hexadecan-1-ol + hexadecanoyl-CoA = hexadecyl hexadecanoate + CoA [RHEA:38167]
  1,3-di-(9Z-octadecenoyl)-glycerol + (9Z)-octadecenoyl-CoA = 1,2,3-tri-(9Z-octadecenoyl)-glycerol + CoA [RHEA:38435]
  2-(9Z-octadecenoyl)-glycerol + (9Z)-octadecenoyl-CoA = 1,2-di-(9Z-octadecenoyl)-sn-glycerol + CoA [RHEA:37911]
  1-(9Z-octadecenoyl)-glycerol + (9Z)-octadecenoyl-CoA = 1,2-di-(9Z-octadecenoyl)-glycerol + CoA [RHEA:37915]
  1-O-(9Z-octadecenyl)-glycerol + (9Z)-octadecenoyl-CoA = 1-O-(9Z-octadecyl)-3-(9Z-octadecenoyl)-glycerol + CoA [RHEA:55340]
  2-(9Z-octadecenoyl)-glycerol + hexadecanoyl-CoA = 1-hexadecanoyl-2-(9Z-octadecenoyl)-sn-glycerol + CoA [RHEA:38071]
  1,2-di-(9Z-octadecenoyl)-sn-glycerol + hexadecanoyl-CoA = 1,2-di-(9Z)-octadecenoyl-3-hexadecanoyl-sn-glycerol + CoA [RHEA:38163]
  all-trans-retinol + hexadecanoyl-CoA = all-trans-retinyl hexadecanoate + CoA [RHEA:38175]
Member: diacylglycerol O-acyltransferase (EC 2.3.1.20); retinol O-fatty-acyltransferase (EC 2.3.1.76). Genes: LOC107587805 (A0A672KG59)
  2,3-di-(9Z)-octadecenoyl-sn-glycerol + (9Z)-octadecenoyl-CoA = 1,2,3-tri-(9Z-octadecenoyl)-glycerol + CoA [RHEA:38439]
  1-O-(9Z-octadecyl)-3-(9Z-octadecenoyl)-glycerol + (9Z)-octadecenoyl-CoA = 1-O-(9Z-octadecenyl)-2,3-di-(9Z-octadecenoyl)glycerol + CoA [RHEA:55344]
  an acyl-CoA + a 1,2-diacyl-sn-glycerol = a triacyl-sn-glycerol + CoA [RHEA:10868]
  all-trans-retinol + hexadecanoyl-CoA = all-trans-retinyl hexadecanoate + CoA [RHEA:38175]
  1,2-di-(9Z-octadecenoyl)-sn-glycerol + hexadecanoyl-CoA = 1,2-di-(9Z)-octadecenoyl-3-hexadecanoyl-sn-glycerol + CoA [RHEA:38163]
  hexadecane-1,2-diol + 2 hexadecanoyl-CoA = 1,2-O,O-dihexadecanoyl-1,2-hexadecanediol + 2 CoA [RHEA:38211]
  1,3-di-(9Z-octadecenoyl)-glycerol + (9Z)-octadecenoyl-CoA = 1,2,3-tri-(9Z-octadecenoyl)-glycerol + CoA [RHEA:38435]
  1-octadecanoyl-2-(5Z,8Z,11Z,14Z-eicosatetraenoyl)-sn-glycerol + (9Z)-octadecenoyl-CoA = 1-octadecanoyl-2-(5Z,8Z,11Z,14Z)-eicosatetraenoyl-3-(9Z)-octadecenoyl-sn-glycerol + CoA [RHEA:38307]
  all-trans-retinol + an acyl-CoA = an all-trans-retinyl ester + CoA [RHEA:11488]
  1-O-(9Z-octadecenyl)-glycerol + (9Z)-octadecenoyl-CoA = 1-O-(9Z-octadecyl)-3-(9Z-octadecenoyl)-glycerol + CoA [RHEA:55340]
  2-(9Z-octadecenoyl)-glycerol + (9Z)-octadecenoyl-CoA = 1,2-di-(9Z-octadecenoyl)-sn-glycerol + CoA [RHEA:37911]
  1-(9Z-octadecenoyl)-glycerol + (9Z)-octadecenoyl-CoA = 1,2-di-(9Z-octadecenoyl)-glycerol + CoA [RHEA:37915]
  hexadecane-1,2-diol + hexadecanoyl-CoA = 2-hydroxyhexadecyl hexadecanoate + CoA [RHEA:38171]
  2-(9Z-octadecenoyl)-glycerol + hexadecanoyl-CoA = 1-hexadecanoyl-2-(9Z-octadecenoyl)-sn-glycerol + CoA [RHEA:38071]
  1,2-di-(9Z-octadecenoyl)-glycerol + (9Z)-octadecenoate + H(+) = 1,2,3-tri-(9Z-octadecenoyl)-glycerol + H2O [RHEA:38379]
  13-cis-retinol + hexadecanoyl-CoA = 13-cis-retinyl hexadecanoate + CoA [RHEA:55296]
  1,2-di-(9Z-octadecenoyl)-sn-glycerol + (9Z)-octadecenoyl-CoA = 1,2,3-tri-(9Z-octadecenoyl)-glycerol + CoA [RHEA:38219]
  hexadecan-1-ol + hexadecanoyl-CoA = hexadecyl hexadecanoate + CoA [RHEA:38167]
Member. Genes: dgkd (A0A672JXP9)
  1,2-di-(9Z-octadecenoyl)-sn-glycerol + ATP = 1,2-di-(9Z-octadecenoyl)-sn-glycero-3-phosphate + ADP + H(+) [RHEA:40327]
Member: diacylglycerol kinase (ATP) (EC 2.7.1.107). Genes: dgkd (A0A672JU37), dgkh (A0A672JZI5), LOC107561307 (A0A672L3H0), LOC107553311 (A0A672MAA0), LOC107581052 (A0A672P146), LOC107595737 (A0A672P4Z4), LOC107554592 (A0A672R2X6), LOC107584029 (A0A672RD88), LOC107588135 (A0A672RX41), LOC107562901 (A0A672S1N5), LOC107551861 (A0A672SRP2), LOC107555347 (A0A672T839)
  1,2-di-(9Z-octadecenoyl)-sn-glycerol + ATP = 1,2-di-(9Z-octadecenoyl)-sn-glycero-3-phosphate + ADP + H(+) [RHEA:40327]
  a 1,2-diacyl-sn-glycerol + ATP = a 1,2-diacyl-sn-glycero-3-phosphate + ADP + H(+) [RHEA:10272]
Member: diacylglycerol kinase (ATP) (EC 2.7.1.107); acylglycerol kinase (EC 2.7.1.94); ceramide kinase (EC 2.7.1.138). Genes: ENSSGRG00000021061.1 (A0A672MRU3)
  1,2-di-(9Z-octadecenoyl)-sn-glycerol + ATP = 1,2-di-(9Z-octadecenoyl)-sn-glycero-3-phosphate + ADP + H(+) [RHEA:40327]
  a 1,2-diacyl-sn-glycerol + ATP = a 1,2-diacyl-sn-glycero-3-phosphate + ADP + H(+) [RHEA:10272]
  a 1-acyl-sn-glycerol + ATP = a 1-acyl-sn-glycero-3-phosphate + ADP + H(+) [RHEA:33747]
  1-(5Z,8Z,11Z,14Z-eicosatetraenoyl)-sn-glycerol + ATP = 1-(5Z,8Z,11Z,14Z-eicosatetraenoyl)-sn-glycero-3-phosphate + ADP + H(+) [RHEA:43328]
  a 2-acylglycerol + ATP = a 2-acyl-sn-glycerol 3-phosphate + ADP + H(+) [RHEA:39847]
  1-hexadecanoyl-sn-glycerol + ATP = 1-hexadecanoyl-sn-glycero-3-phosphate + ADP + H(+) [RHEA:43308]
  N-(hexanoyl)sphing-4-enine + ATP = N-hexanoylsphing-4-enine 1-phosphate + ADP + H(+) [RHEA:43312]
  2-(5Z,8Z,11Z,14Z-eicosatetraenoyl)-glycerol + ATP = 2-(5Z,8Z,11Z,14Z-eicosatetraenoyl)-sn-glycero-3-phosphate + ADP + H(+) [RHEA:43316]
  a monoacylglycerol + ATP = a monoacyl-sn-glycero-3-phosphate + ADP + H(+) [RHEA:19293]
  an N-acylsphing-4-enine + ATP = an N-acylsphing-4-enine 1-phosphate + ADP + H(+) [RHEA:17929]
  1-(9Z-octadecenoyl)-sn-glycerol + ATP = 1-(9Z-octadecenoyl)-sn-glycero-3-phosphate + ADP + H(+) [RHEA:41079]
Member: diacylglycerol kinase (ATP) (EC 2.7.1.107); acylglycerol kinase (EC 2.7.1.94); ceramide kinase (EC 2.7.1.138). Genes: agk (A0A672SSJ3)
  1,2-di-(9Z-octadecenoyl)-sn-glycerol + ATP = 1,2-di-(9Z-octadecenoyl)-sn-glycero-3-phosphate + ADP + H(+) [RHEA:40327]
  a 1,2-diacyl-sn-glycerol + ATP = a 1,2-diacyl-sn-glycero-3-phosphate + ADP + H(+) [RHEA:10272]
  a 1-acyl-sn-glycerol + ATP = a 1-acyl-sn-glycero-3-phosphate + ADP + H(+) [RHEA:33747]
  1-(5Z,8Z,11Z,14Z-eicosatetraenoyl)-sn-glycerol + ATP = 1-(5Z,8Z,11Z,14Z-eicosatetraenoyl)-sn-glycero-3-phosphate + ADP + H(+) [RHEA:43328]
  1-(9Z-octadecenoyl)-sn-glycerol + ATP = 1-(9Z-octadecenoyl)-sn-glycero-3-phosphate + ADP + H(+) [RHEA:41079]
  a 2-acylglycerol + ATP = a 2-acyl-sn-glycerol 3-phosphate + ADP + H(+) [RHEA:39847]
  1-hexadecanoyl-sn-glycerol + ATP = 1-hexadecanoyl-sn-glycero-3-phosphate + ADP + H(+) [RHEA:43308]
  N-(hexanoyl)sphing-4-enine + ATP = N-hexanoylsphing-4-enine 1-phosphate + ADP + H(+) [RHEA:43312]
  2-(5Z,8Z,11Z,14Z-eicosatetraenoyl)-glycerol + ATP = 2-(5Z,8Z,11Z,14Z-eicosatetraenoyl)-sn-glycero-3-phosphate + ADP + H(+) [RHEA:43316]
  a monoacylglycerol + ATP = a monoacyl-sn-glycero-3-phosphate + ADP + H(+) [RHEA:19293]
  an N-acylsphing-4-enine + ATP = an N-acylsphing-4-enine 1-phosphate + ADP + H(+) [RHEA:17929]
Member: diacylglycerol kinase (ATP) (EC 2.7.1.107); ceramide kinase (EC 2.7.1.138); acylglycerol kinase (EC 2.7.1.94). Genes: agk (A0A672SPQ0)
  1,2-di-(9Z-octadecenoyl)-sn-glycerol + ATP = 1,2-di-(9Z-octadecenoyl)-sn-glycero-3-phosphate + ADP + H(+) [RHEA:40327]
  a 1,2-diacyl-sn-glycerol + ATP = a 1,2-diacyl-sn-glycero-3-phosphate + ADP + H(+) [RHEA:10272]
  a 2-acylglycerol + ATP = a 2-acyl-sn-glycerol 3-phosphate + ADP + H(+) [RHEA:39847]
  1-(9Z-octadecenoyl)-sn-glycerol + ATP = 1-(9Z-octadecenoyl)-sn-glycero-3-phosphate + ADP + H(+) [RHEA:41079]
  an N-acylsphing-4-enine + ATP = an N-acylsphing-4-enine 1-phosphate + ADP + H(+) [RHEA:17929]
  a 1-acyl-sn-glycerol + ATP = a 1-acyl-sn-glycero-3-phosphate + ADP + H(+) [RHEA:33747]
  1-(5Z,8Z,11Z,14Z-eicosatetraenoyl)-sn-glycerol + ATP = 1-(5Z,8Z,11Z,14Z-eicosatetraenoyl)-sn-glycero-3-phosphate + ADP + H(+) [RHEA:43328]
  a monoacylglycerol + ATP = a monoacyl-sn-glycero-3-phosphate + ADP + H(+) [RHEA:19293]
  1-hexadecanoyl-sn-glycerol + ATP = 1-hexadecanoyl-sn-glycero-3-phosphate + ADP + H(+) [RHEA:43308]
  N-(hexanoyl)sphing-4-enine + ATP = N-hexanoylsphing-4-enine 1-phosphate + ADP + H(+) [RHEA:43312]
  2-(5Z,8Z,11Z,14Z-eicosatetraenoyl)-glycerol + ATP = 2-(5Z,8Z,11Z,14Z-eicosatetraenoyl)-sn-glycero-3-phosphate + ADP + H(+) [RHEA:43316]
